Poly-(R)-3-hydroxybutanoate biosynthesis in Nitrosopumilus adriaticus

Class: Biopolymer metabolism. Proteins placed by automatic annotation (unreviewed entries).

Other members. Genes: NADRNF5_0945 (A0A0D5C1G9), NADRNF5_0944 (A0A0D5C237)
